AMP biosynthesis via salvage pathway in Slackia faecicanis

Class: Purine metabolism. Proteins placed by automatic annotation (unreviewed entries).

Sub-pathway: AMP from ADP
Step 1 of 1: adenylate kinase (EC 2.7.4.3). Genes: adk (DMP07_05375, A0A3N0AES8)
  AMP + ATP = 2 ADP [RHEA:12973]

Sub-pathway: AMP from adenine
Step 1 of 1: adenine phosphoribosyltransferase (EC 2.4.2.7). Genes: apt (DMP07_00940, A0A3N0AH19)
  AMP + diphosphate = 5-phospho-alpha-D-ribose 1-diphosphate + adenine [RHEA:16609]
